A KEGG organism pathway
Organism: Roseburia hominis (Prokaryotes > Bacteria > Clostridia > Roseburia)
Genes are placed on KEGG's reference pathway by orthology. The organism may not use every step.

## Reactions
- trans-3-Chloro-2-propene-1-ol => trans-3-Chloroallyl aldehyde. trans-3-Chloro-2-propene-1-ol + NAD+ <=> trans-3-Chloroallyl aldehyde + NADH + H+ (R05233, EC 1.1.1.1). Catalysed by alcohol dehydrogenase: RHOM_16595.
- cis-3-Chloro-2-propene-1-ol => cis-3-Chloroallyl aldehyde. cis-3-Chloro-2-propene-1-ol + NAD+ <=> cis-3-Chloroallyl aldehyde + NADH + H+ (R05234, EC 1.1.1.1). Catalysed by alcohol dehydrogenase: RHOM_16595.

The pathway described above: Chloroalkane and chloroalkene degradation - Roseburia hominis
KEGG pathway rho00625
Class: Metabolism > Xenobiotics biodegradation and metabolism
